Propanoate degradation in Nitrincola iocasae

Class: Organic acid metabolism. Proteins placed by automatic annotation (unreviewed entries).

Member: aconitate hydratase (EC 4.2.1.3); 2-methylisocitrate dehydratase (EC 4.2.1.99). Genes: acnB (F5I99_10895, A0A5J6LJ05)
  citrate = D-threo-isocitrate [RHEA:10336]
  (2S,3R)-3-hydroxybutane-1,2,3-tricarboxylate = 2-methyl-cis-aconitate + H2O [RHEA:17941]
Member: methylisocitrate lyase (EC 4.1.3.30). Genes: prpB (F5I99_10825, A0A5J6LF01)
  (2S,3R)-3-hydroxybutane-1,2,3-tricarboxylate = pyruvate + succinate [RHEA:16809]
